Glycogen biosynthesis in Sparus aurata

Class: Glycan biosynthesis. Proteins placed by automatic annotation (unreviewed entries).

Member: glycogen(starch) synthase (EC 2.4.1.11). Genes: gys2 (A0A671V4Q7), gys1 (A0A671VQL3)
  [(1->4)-alpha-D-glucosyl](n) + UDP-alpha-D-glucose = [(1->4)-alpha-D-glucosyl](n+1) + UDP + H(+) [RHEA:18549]
Member: UTP--glucose-1-phosphate uridylyltransferase (EC 2.7.7.9). Genes: ugp2b (A0A671TX14), LOC115593070 (A0A671WP76)
  alpha-D-glucose 1-phosphate + UTP + H(+) = UDP-alpha-D-glucose + diphosphate [RHEA:19889]
